Solute transport > primary active transport > V-type ATPase complex > membrane V0 subcomplex > subunit e
Secale cereale, MapMan bin assignment (PLAZA 5.0)

Identifier: 24.1.1.1.4
Parent bin: Solute transport > primary active transport > V-type ATPase complex > membrane V0 subcomplex

Genes assigned to this bin (1):
- GWHGASIY015263
